Organism: Marchantia polymorpha
Source: MapMan bin assignment (PLAZA 5.0)

Genes assigned to this bin (1):
- Mapoly0032s0093

MapMan bin: Cellular respiration > oxidative phosphorylation > cytochrome c oxidase complex > accessory assembly components > membrane insertase component COX18/Oxa1
Identifier: 2.4.5.2.6
Parent bin: Cellular respiration > oxidative phosphorylation > cytochrome c oxidase complex > accessory assembly components
